Organism: Brassica rapa
Source: MapMan bin assignment (PLAZA 5.0)

Genes assigned to this bin (2):
- BraA06t24586Z
- BraA06t25778Z

MapMan bin: Cytoskeleton organisation > microtubular network > Kinesin microtubule-based motor protein activities > motor protein (Kinesin-8)
Identifier: 20.1.3.7
Parent bin: Cytoskeleton organisation > microtubular network > Kinesin microtubule-based motor protein activities
